A KEGG organism pathway
Organism: Marinilactibacillus sp. 15R (Prokaryotes > Bacteria > Bacilli > Marinilactibacillus)
The steps and any description are KEGG's general ones. This genome's genes are matched to them by orthology.

Reactions
- Benzoyl phosphate => Benzoate. Benzoyl phosphate + H2O <=> Benzoate + Orthophosphate (R01421, EC 3.6.1.7). Catalysed by acylphosphatase: BKP56_12060.
- Benzamide => Benzoate. Benzamide + H2O <=> Benzoate + Ammonia (R05590, EC 3.5.1.4). Catalysed by amidase: BKP56_00205, BKP56_05185.

Name of this pathway: Aminobenzoate degradation - Marinilactibacillus sp. 15R
KEGG pathway marr00627
Class: Metabolism > Xenobiotics biodegradation and metabolism
